Fe-Mo cofactor biosynthesis in Planktothrix tepida PCC 9214

Class: Cofactor biosynthesis. Proteins placed by automatic annotation (unreviewed entries).

Other members. Genes: nifE (PL9214650034, A0A1J1LPZ7), nifN (PL9214650033, A0A1J1LRG6), nifB (PL9214650041, A0A1J1LRH4)
